# Alzheimer disease - Leptonychotes weddellii (Weddell seal)
KEGG pathway lww05010
Organism: Leptonychotes weddellii (Weddell seal) (Eukaryotes > Animals > Mammals > Carnivora)
Genes are placed on KEGG's reference pathway by orthology. The organism may not use every step.
Class: Human Diseases > Neurodegenerative disease

## Interactions and regulation (reference wiring, genes placed by orthology)
APP binds NAE1 and APBB1.
APP inhibits 102725681 [GAPDH] group (102725681 [GAPDH], 102739042 [GAPDH], 102740002 [GAPDH], 102740821 [GAPDH], 102743700 [GAPDH], 102743996 [GAPDH], 102746251 [GAPDH]).
MAPT inhibits ND1 group (ND1, ND2, ND3, ND4, ND4L, ND5, ND6, NDUFV1, NDUFV2, NDUFV3, NDUFA2, NDUFA3, COXFA4L2, COXFA4, NDUFA5, NDUFA6, NDUFA8, NDUFA9, NDUFA10, NDUFAB1, NDUFA11, NDUFA12, NDUFA13, NDUFB2, NDUFB3, NDUFB4, NDUFB5, NDUFB6, NDUFB7, NDUFB8, NDUFB9, NDUFB10, NDUFB11, NDUFS1, NDUFS2, NDUFS4, NDUFS5, NDUFS6, NDUFS7, NDUFS8, NDUFC1, NDUFC2, 102750788 [NDUFV3], 102729606 [NDUFA1], 102730680 [NDUFA4], 102738817 [NDUFA4], 102736299 [NDUFA5], 102750335 [NDUFA5], 102725676 [NDUFA8], 102729262 [NDUFB2], 102729898 [NDUFS3], 102729172 [NDUFS5], 102730433 [NDUFS5], 102747789 [NDUFS5], 102739155 [NDUFS6]).
Manganese(2+) inhibits SDHA group (SDHA, SDHB, SDHC, SDHD, 102727267 [SDHC]).
RTN3/RTN4 inhibits BACE1/BACE2.
Hg inhibits MME.
The complex of APOE + LPL activates LRP1.
Amyloid beta protein 40/Amyloid beta protein 42 activates PPID/102747263 [PPID].
Amyloid beta protein 40/Amyloid beta protein 42 inhibits COX3 group (COX3, COX1, COX2, COX4I2, COX4I1, COX5A, COX5B, COX6A1, COX6A2, COX6B2, COX6B1, COX6C, COX7A2L, COX7A1, COX7A2, COX7B2, COX7B, COX7C, COX8A, 102739940 [COX5A], 102741669 [COX6A], 102727520 [COX6B], 102733758 [COX6B], 102739519 [COX6B], 102739825 [COX6B], 115937189 [COX6C], 102728579 [COX7A], 102735900 [COX7A], 102751186 [COX7C], 102726815 [COX8], 102734058 [COX8]) and HSD17B10.
PPID/102747263 [PPID] activates VDAC1 group (VDAC1, VDAC2, VDAC3, SLC25A5, SLC25A4, SLC25A31, SLC25A6, PPIF, 102751218 [VDAC1]).
CYCS/102725978 [CYC]/102726669 [CYC] activates CASP9.
CASP9 activates CASP3.
APAF1 activates CASP9.
Amyloid beta protein 40/Amyloid beta protein 42 activates FAS/TNFRSF1A, CHRM1 group (CHRM1, CHRM3, CHRM5, GRM5), AGER, GRIN1 group (GRIN1, GRIN2A, GRIN2B, GRIN2C, GRIN2D), CACNA1D/CACNA1F/CACNA1S and 102726125 [CHRNA7].
Amyloid beta protein 40/Amyloid beta protein 42 indirectly activates DKK1/DKK2/DKK4.
CHRM1 group activates GNAQ.
GNAQ activates PLCB1 group (PLCB1, PLCB2, PLCB3, PLCB4).
PLCB1 group activates D-myo-Inositol 1,4,5-trisphosphate.
D-myo-Inositol 1,4,5-trisphosphate activates ITPR1/ITPR2/ITPR3.
FAS/TNFRSF1A activates FADD.
FADD activates CASP8.
CASP8 activates BID and CASP3.
DKK1/DKK2/DKK4 inhibits WNT1 group (WNT1, WNT2B, WNT2, WNT3, WNT3A, WNT4, WNT5A, WNT5B, WNT6, WNT7A, WNT7B, WNT8A, WNT8B, WNT9B, WNT10A, WNT10B, WNT11, WNT16).
WNT1 group activates the complex of LRP6 + FZD1 group (FZD1, FZD7, FZD2, FZD3, FZD4, FZD8, FZD5, FZD6, FZD9, FZD10).
The complex of LRP6 + FZD1 group activates DVL1/DVL3/DVL2.
DVL1/DVL3/DVL2 inhibits GSK3B.
GSK3B activates MAPT by phosphorylation.
GSK3B inhibits CTNNB1 by phosphorylation.
MAPT inhibits TUBA8 group (TUBA8, TUBA4A, TUBAL3, 102729798 [TUBA], 102731290 [TUBA], 102739419 [TUBA], 102739727 [TUBA], 102742040 [TUBA], 102743405 [TUBA]) and TUBB2B group (TUBB2B, TUBB, TUBB4A, TUBB4B, TUBB3, TUBB6, TUBB1, 102725609 [TUBB], 102742056 [TUBB]).
AGER activates NOX1/CYBB/NOX4 and HRAS group (HRAS, KRAS, NRAS, 115936553 [HRAS]).
HRAS group activates ARAF/BRAF/RAF1.
ARAF/BRAF/RAF1 activates MAP2K1/MAP2K2 by phosphorylation.
MAP2K1/MAP2K2 activates MAPK1/MAPK3 by phosphorylation.
NOX1/CYBB/NOX4 activates Superoxide.
Superoxide activates RELA/NFKB1.
RELA/NFKB1 induces expression of PTGS2, TNF, IL6, IL1A/IL1B and CSF1.
Calcium cation activates PPP3CC group (PPP3CC, PPP3CB, PPP3CA, PPP3R2, PPP3R1), NOS1, CAPN1/CAPN2 and CALML5 group (CALML5, CALML4, CALM3, CALML6, CALM1, CALM2, 102726108 [CALM], 102736921 [CALM], 102736922 [CALM], 102738071 [CALM], 102738351 [CALM], 102750042 [CALM]).
Calcium cation indirectly activates MAPK1/MAPK3.
MAPK1/MAPK3 activates CASP3.
CALML5 group activates PPP3CC group.
PPP3CC group activates BAD by dephosphorylation.
PPP3CC group activates GSK3B.
GSK3B activates ARAF/BRAF/RAF1 and MAP2K1/MAP2K2 by phosphorylation.
NOS1 activates Nitric oxide.
CAPN1/CAPN2 activates CDK5R1.
PSEN1/PSEN2 activates RYR3 and ITPR1/ITPR2/ITPR3.
PSEN1/PSEN2 inhibits EIF2AK3.
PSEN1/PSEN2 indirectly inhibits ATF6.
EIF2AK3 activates EIF2S1.
EIF2S1 activates ATF4.
ATF4 induces expression of DDIT3.
ATF6 induces expression of XBP1 and DDIT3.
Amyloid beta protein 40/Amyloid beta protein 42 inhibits the complex of PSMA6 group (PSMA6, PSMA2, PSMA4, PSMA7, PSMA8, PSMA5, PSMA1, PSMA3, PSMB6, PSMB7, PSMB3, PSMB2, PSMB5, PSMB1, PSMB4, 102735057 [PSMA1], 102750967 [PSMB7], 102729420 [PSMB5]) + PSMC2 group (PSMC2, PSMC1, PSMC4, PSMC6, PSMC3, PSMC5, PSMD2, PSMD1, PSMD3, PSMD9, PSMD12, PSMD11, PSMD6, PSMD7, PSMD13, PSMD4, PSMD14, PSMD8, ADRM1, SEM1, 102733587 [PSMC6], 102730851 [PSMC3], 102738844 [PSMC3], 102737946 [PSMD12]).
102743671 [CASP12] activates CASP3.
Zinc cation activates GSK3B.
TRAF2/102736169 [TRAF2] activates MAP3K5.
MAP3K5 activates MAP2K7 by phosphorylation.
MAP2K7 activates MAPK10/MAPK8 by phosphorylation.
Amyloid beta protein 40/Amyloid beta protein 42 activates MAP3K5.
Fe2+ activates CDK5.
CDK5 activates GSK3B.
CDK5 activates MAPT by phosphorylation.
CDK5R1 activates MAPT by phosphorylation.
CASP3 activates MAPT.
CASP7 activates MAPT.
PSEN1 activates GSK3B.
GSK3B inhibits KIF5A group (KIF5A, KIF5C, KIF5B, KLC3, KLC2, KLC4, KLC1) by phosphorylation.
[Protein]-N(epsilon)-(carboxymethyl)lysine/[Protein]-N(epsilon)-(carboxyethyl)lysine/[Protein]-pyrraline activates AGER.
AMBRA1 activates BECN2 by phosphorylation.
TNF activates TNFRSF1A.
INS activates INSR.
INSR activates IRS1 group (IRS1, IRS2, IRS4, 102749360 [IRS3]) by phosphorylation.
IRS1 group activates PIK3CB group (PIK3CB, PIK3CD, PIK3CA, PIK3R2, PIK3R3, PIK3R1).
PIK3CB group activates Phosphatidylinositol-3,4,5-trisphosphate.
Phosphatidylinositol-3,4,5-trisphosphate activates AKT3/AKT2/AKT1.
EIF2AK2 inhibits IRS1 group by phosphorylation.
MAPK10/MAPK8 inhibits IRS1 group by phosphorylation.
CHUK/IKBKB/IKBKG inhibits IRS1 group by phosphorylation.
MTOR inhibits the complex of ULK1/ULK2 + ATG13/102735948 [ATG13] + RB1CC1 + ATG101 by phosphorylation.
The complex of BECN2 + PIK3R4 + PIK3C3 + ATG14 + 102741364 [NRBF2] activates 1-Phosphatidyl-1D-myo-inositol 3-phosphate.
1-Phosphatidyl-1D-myo-inositol 3-phosphate activates WIPI2 group (WIPI2, WIPI1, 102728399 [WIPI1_2], 102747811 [WIPI1_2]).
ATG2B/ATG2A binds WIPI2 group.

## Genes
102725681: glyceraldehyde-3-phosphate dehydrogenase-like isoform X1 [K00134; EC 1.2.1.12]
102739042: glyceraldehyde-3-phosphate dehydrogenase-like [K00134; EC 1.2.1.12]
102740002: glyceraldehyde-3-phosphate dehydrogenase-like [K00134; EC 1.2.1.12]
102740821: glyceraldehyde-3-phosphate dehydrogenase-like [K00134; EC 1.2.1.12]
102743700: LOW QUALITY PROTEIN: glyceraldehyde-3-phosphate dehydrogenase-like [K00134; EC 1.2.1.12]
102743996: glyceraldehyde-3-phosphate dehydrogenase-like [K00134; EC 1.2.1.12]
102746251: glyceraldehyde-3-phosphate dehydrogenase [K00134; EC 1.2.1.12]
WNT2B (102738250): protein Wnt-2b [K00182]
WNT2 (102738348): protein Wnt-2 [K00182]
SDHA (102741714): succinate dehydrogenase [ubiquinone] flavoprotein subunit, mitochondrial [K00234; EC 1.3.5.1]
SDHB (102748861): succinate dehydrogenase [ubiquinone] iron-sulfur subunit, mitochondrial [K00235; EC 1.3.5.1]
102727267: succinate dehydrogenase cytochrome b560 subunit, mitochondrial-like [K00236]
SDHC (102736830): succinate dehydrogenase cytochrome b560 subunit, mitochondrial isoform X1 [K00236]
SDHD (102741370): succinate dehydrogenase [ubiquinone] cytochrome b small subunit, mitochondrial isoform X1 [K00237]
WNT3 (102726133): proto-oncogene Wnt-3 [K00312]
WNT3A (102731293): protein Wnt-3a [K00312]
WNT4 (102747510): protein Wnt-4 [K00408]
UQCRFS1 (102733727): cytochrome b-c1 complex subunit Rieske, mitochondrial [K00411; EC 7.1.1.8]
CYTB (4355831): cytochrome b [K00412]
CYC1 (102743128): cytochrome c1, heme protein, mitochondrial [K00413]
UQCRC1 (102730420): cytochrome b-c1 complex subunit 1, mitochondrial isoform X1 [K00414]
UQCRC2 (102744846): cytochrome b-c1 complex subunit 2, mitochondrial [K00415]
102735630: cytochrome b-c1 complex subunit 6, mitochondrial [K00416]
115939220: cytochrome b-c1 complex subunit 6, mitochondrial-like [K00416]
102737931: cytochrome b-c1 complex subunit 7 [K00417]
102738291: LOW QUALITY PROTEIN: cytochrome b-c1 complex subunit 7-like [K00417]
UQCRQ (102748757): cytochrome b-c1 complex subunit 8 [K00418]
UQCR10 (102750828): cytochrome b-c1 complex subunit 9 [K00419]
UQCR11 (102731913): cytochrome b-c1 complex subunit 10 [K00420]
WNT5A (102726812): protein Wnt-5a isoform X2 [K00444]
WNT5B (102736290): protein Wnt-5b [K00444]
WNT6 (102749681): protein Wnt-6 isoform X1 [K00445]
WNT7A (102732238): protein Wnt-7a-like [K00572]
WNT7B (102739552): protein Wnt-7b [K00572]
WNT8A (102729143): protein Wnt-8a [K00714]
WNT8B (102738659): protein Wnt-8b [K00714]
PIK3C3 (102740754): phosphatidylinositol 3-kinase catalytic subunit type 3 [K00914; EC 2.7.1.137]
PIK3CB (102738988): phosphatidylinositol 4,5-bisphosphate 3-kinase catalytic subunit beta isoform isoform X1 [K00922; EC 2.7.1.153]
PIK3CD (102743753): phosphatidylinositol 4,5-bisphosphate 3-kinase catalytic subunit delta isoform isoform X4 [K00922; EC 2.7.1.153]
PIK3CA (102749194): phosphatidylinositol 4,5-bisphosphate 3-kinase catalytic subunit alpha isoform [K00922; EC 2.7.1.153]
LPL (102726234): lipoprotein lipase [K01059; EC 3.1.1.34]
WNT9B (102751255): protein Wnt-9b [K01064]
WNT10A (102726929): protein Wnt-10a [K01357]
WNT10B (102740881): protein Wnt-10b [K01357]
CAPN1 (102743501): calpain-1 catalytic subunit [K01367; EC 3.4.22.52]
WNT11 (102733699): protein Wnt-11 [K01384]
MME (102745000): neprilysin [K01389; EC 3.4.24.11]
IDE (102734656): insulin-degrading enzyme isoform X1 [K01408; EC 3.4.24.56]
WNT16 (102726484): protein Wnt-16 [K01558]
APAF1 (102729908): apoptotic protease-activating factor 1 [K02084]
APC (102731320): adenomatous polyposis coli protein isoform X1 [K02085]
APC2 (102733516): adenomatous polyposis coli protein 2 [K02085]
CDK5 (102739787): cyclin-dependent-like kinase 5 [K02090; EC 2.7.11.22]
CTNNB1 (102750710): catenin beta 1 [K02105]
ATP8 (4355827): ATP synthase F0 subunit 8 [K02125]
ATP6 (4355826): ATP synthase F0 subunit 6 [K02126]
ATP5PB (102741667): ATP synthase F(0) complex subunit B1, mitochondrial [K02127]
102749655: ATP synthase F(0) complex subunit B1, mitochondrial-like [K02127]
ATP5MC1 (102737210): ATP synthase F(0) complex subunit C1, mitochondrial [K02128]
102738284: ATP synthase F(0) complex subunit C2, mitochondrial [K02128]
ATP5MC2 (102738632): ATP synthase F(0) complex subunit C2, mitochondrial isoform X1 [K02128]
ATP5MC3 (102748087): ATP synthase F(0) complex subunit C3, mitochondrial [K02128]
102726045: ATP synthase-coupling factor 6, mitochondrial-like [K02131]
102729055: ATP synthase-coupling factor 6, mitochondrial-like [K02131]
102733178: ATP synthase-coupling factor 6, mitochondrial-like [K02131]
102733434: ATP synthase-coupling factor 6, mitochondrial-like [K02131]
102742800: ATP synthase-coupling factor 6, mitochondrial-like [K02131]
102744084: ATP synthase-coupling factor 6, mitochondrial-like [K02131]
102745046: ATP synthase-coupling factor 6, mitochondrial-like [K02131]
ATP5PF (102746118): ATP synthase-coupling factor 6, mitochondrial [K02131]
102726356: LOW QUALITY PROTEIN: ATP synthase subunit alpha, mitochondrial-like [K02132]
ATP5F1B (102740273): ATP synthase subunit beta, mitochondrial [K02133; EC 7.1.2.2]
ATP5F1D (102731891): ATP synthase subunit delta, mitochondrial [K02134]
102737722: LOW QUALITY PROTEIN: ATP synthase subunit epsilon, mitochondrial-like [K02135]
ATP5F1E (102743740): ATP synthase subunit epsilon, mitochondrial [K02135]
ATP5F1C (102737409): ATP synthase subunit gamma, mitochondrial isoform X1 [K02136]
102744842: LOW QUALITY PROTEIN: ATP synthase subunit gamma, mitochondrial-like [K02136]
ATP5PO (102747804): ATP synthase subunit O, mitochondrial [K02137]
ATP5PO (102749060): ATP synthase subunit O, mitochondrial [K02137]
ATP5PD (102732723): ATP synthase subunit d, mitochondrial [K02138]
AXIN1 (102732857): axin-1 isoform X1 [K02157]
BAD (102728568): bcl2-associated agonist of cell death [K02158]
DKK1 (102732739): dickkopf 1/2/4 [K02165]
DKK2 (102735818): dickkopf 1/2/4 [K02165]
DKK4 (102736887): dickkopf 1/2/4 [K02165]
102726108: calmodulin-like [K02183]
CALML5 (102726280): calmodulin-like protein 5 [K02183]
CALML4 (102730620): LOW QUALITY PROTEIN: calmodulin-like protein 4 [K02183]
CALM3 (102731712): calmodulin-3 [K02183]
CALML6 (102732458): calmodulin-like protein 6 [K02183]
CALM1 (102735924): calmodulin-1 [K02183]
102736921: calmodulin-like [K02183]
102736922: calmodulin-like [K02183]
102738071: calmodulin-like [K02183]
102738351: calmodulin-like [K02183]
CALM2 (102738889): calmodulin-2 [K02183]
102750042: calmodulin-like protein 3 [K02183]
CASP3 (102735000): caspase-3 isoform X1 [K02187; EC 3.4.22.56]
FZD2 (102729642): frizzled-2 [K02235]
COX1 (4355828): cytochrome c oxidase subunit I [K02256; EC 7.1.1.9]
COX2 (4355829): cytochrome c oxidase subunit II [K02261]
COX3 (4355830): cytochrome c oxidase subunit III [K02262]
COX4I2 (102726837): cytochrome c oxidase subunit 4 isoform 2, mitochondrial isoform X1 [K02263]
COX4I1 (102739587): cytochrome c oxidase subunit 4 isoform 1, mitochondrial [K02263]
COX5A (102737233): cytochrome c oxidase subunit 5A, mitochondrial [K02264]
102739940: cytochrome c oxidase subunit 5A, mitochondrial [K02264]
COX5B (102728825): cytochrome c oxidase subunit 5B, mitochondrial isoform X2 [K02265]
COX6A1 (102726230): cytochrome c oxidase subunit 6A1, mitochondrial [K02266]
COX6A2 (102729404): cytochrome c oxidase subunit 6A2, mitochondrial [K02266]
102741669: cytochrome c oxidase subunit 6A1, mitochondrial [K02266]
102727520: cytochrome c oxidase subunit 6B1-like [K02267]
COX6B2 (102728289): cytochrome c oxidase subunit 6B2 [K02267]
COX6B1 (102729372): cytochrome c oxidase subunit 6B1 [K02267]
102733758: cytochrome c oxidase subunit 6B1-like [K02267]
102739519: cytochrome c oxidase subunit 6B1-like [K02267]
102739825: cytochrome c oxidase subunit 6B1-like [K02267]
115937189: cytochrome c oxidase subunit 6C-like [K02268]
COX6C (115938872): LOW QUALITY PROTEIN: cytochrome c oxidase subunit 6C-like [K02268]
COX7A2L (102727179): cytochrome c oxidase subunit 7A-related protein, mitochondrial [K02270]
102728579: cytochrome c oxidase subunit 7A2, mitochondrial [K02270]
102735900: LOW QUALITY PROTEIN: cytochrome c oxidase subunit 7A-related protein, mitochondrial-like [K02270]
COX7A1 (102746063): cytochrome c oxidase subunit 7A1, mitochondrial [K02270]
COX7A2 (102750117): LOW QUALITY PROTEIN: uncharacterized protein LOC102750117 [K02270]
COX7B2 (102738272): cytochrome c oxidase subunit 7B2, mitochondrial-like [K02271]
COX7B (102748999): cytochrome c oxidase subunit 7B, mitochondrial [K02271]
COX7C (102732026): cytochrome c oxidase subunit 7C, mitochondrial [K02272]
102751186: cytochrome c oxidase subunit 7C, mitochondrial [K02272]
102726815: cytochrome c oxidase subunit 8A, mitochondrial-like [K02273]
102734058: cytochrome c oxidase subunit 8A, mitochondrial-like [K02273]
COX8A (102746126): cytochrome c oxidase subunit 8A, mitochondrial [K02273]
FZD3 (102743290): frizzled-3 [K02329]
DVL1 (102726086): segment polarity protein dishevelled homolog DVL-1 isoform X1 [K02353]
DVL3 (102730962): segment polarity protein dishevelled homolog DVL-3 isoform X2 [K02353]
DVL2 (102736689): segment polarity protein dishevelled homolog DVL-2 isoform X1 [K02353]
FZD4 (102743445): frizzled-4 [K02354]
FADD (102737084): FAS-associated death domain protein [K02373]
FZD8 (102727415): LOW QUALITY PROTEIN: frizzled-8 [K02375]
FZD5 (102751215): frizzled-5 [K02375]
FZD6 (102731813): frizzled-6 [K02376]
FZD1 (102726140): frizzled-1 [K02432]
FZD7 (102739492): frizzled-7 [K02432]
NFKB1 (102732435): nuclear factor NF-kappa-B p105 subunit-like [K02580]
PIK3R2 (102726443): phosphatidylinositol 3-kinase regulatory subunit beta [K02649]
PIK3R3 (102728383): phosphoinositide-3-kinase regulatory subunit alpha/beta/delta [K02649]
PIK3R1 (102751021): phosphatidylinositol 3-kinase regulatory subunit alpha isoform X1 [K02649]
102735057: LOW QUALITY PROTEIN: proteasome subunit alpha type-1-like [K02725; EC 3.4.25.1]
PSMA1 (102744679): proteasome subunit alpha type-1 [K02725; EC 3.4.25.1]
PSMA2 (102742178): proteasome subunit alpha type-2 [K02726; EC 3.4.25.1]
PSMA3 (102733407): proteasome subunit alpha type-3 [K02727; EC 3.4.25.1]
PSMA4 (102728697): proteasome subunit alpha type-4 [K02728; EC 3.4.25.1]
PSMA5 (102731846): proteasome subunit alpha type-5 [K02729; EC 3.4.25.1]
PSMA6 (102726186): proteasome subunit alpha type-6 [K02730; EC 3.4.25.1]
PSMA7 (102726327): proteasome subunit alpha type-7 [K02731; EC 3.4.25.1]
PSMA8 (102732016): proteasome subunit alpha-type 8 [K02731; EC 3.4.25.1]
PSMB1 (102732367): proteasome subunit beta type-1 [K02732; EC 3.4.25.1]
PSMB2 (102750232): proteasome subunit beta type-2 isoform X1 [K02734; EC 3.4.25.1]
PSMB3 (102738606): proteasome subunit beta type-3 [K02735; EC 3.4.25.1]
PSMB4 (102741625): proteasome subunit beta type-4 [K02736; EC 3.4.25.1]
102729420: LOW QUALITY PROTEIN: proteasome subunit beta type-5-like [K02737; EC 3.4.25.1]
PSMB5 (102734216): proteasome subunit beta type-5 [K02737; EC 3.4.25.1]
PSMB6 (102726024): proteasome subunit beta type-6 [K02738; EC 3.4.25.1]
PSMB7 (102743780): proteasome subunit beta type-7 [K02739; EC 3.4.25.1]
102750967: proteasome subunit beta type-7 [K02739; EC 3.4.25.1]
HRAS (102735541): GTPase HRas [K02833]
115936553: GTPase HRas [K02833]
FZD9 (102744247): frizzled-9 [K02842]
FZD10 (102744652): frizzled-10 [K02842]
PSMD2 (102729219): 26S proteasome non-ATPase regulatory subunit 2 isoform X2 [K03028]
PSMD4 (102738935): 26S proteasome non-ATPase regulatory subunit 4 isoform X1 [K03029]
PSMD14 (102742786): 26S proteasome non-ATPase regulatory subunit 14 isoform X1 [K03030]
PSMD8 (102728548): LOW QUALITY PROTEIN: 26S proteasome non-ATPase regulatory subunit 8 [K03031]
PSMD1 (102726381): 26S proteasome non-ATPase regulatory subunit 1 [K03032]
PSMD3 (102732142): 26S proteasome non-ATPase regulatory subunit 3 [K03033]
PSMD12 (102733625): 26S proteasome non-ATPase regulatory subunit 12 [K03035]
102737946: LOW QUALITY PROTEIN: 26S proteasome non-ATPase regulatory subunit 12-like [K03035]
PSMD11 (102727443): 26S proteasome non-ATPase regulatory subunit 11 isoform X1 [K03036]
PSMD6 (102734157): 26S proteasome non-ATPase regulatory subunit 6 [K03037]
PSMD7 (102730277): 26S proteasome non-ATPase regulatory subunit 7 [K03038]
PSMD13 (102745794): 26S proteasome non-ATPase regulatory subunit 13 [K03039]
PSMC2 (102738766): 26S proteasome regulatory subunit 7 [K03061]
PSMC1 (102735127): 26S proteasome regulatory subunit 4 [K03062]
PSMC4 (102742710): 26S proteasome regulatory subunit 6B [K03063]
102733587: LOW QUALITY PROTEIN: 26S proteasome regulatory subunit 10B-like [K03064]
PSMC6 (102734962): 26S proteasome regulatory subunit 10B [K03064]
102730851: 26S proteasome regulatory subunit 6A-like [K03065]
102738844: LOW QUALITY PROTEIN: 26S proteasome regulatory subunit 6A-like [K03065]
PSMC3 (102744184): 26S proteasome regulatory subunit 6A [K03065]
PSMC5 (102740490): 26S proteasome regulatory subunit 8 isoform X1 [K03066]
LRP6 (102748053): low density lipoprotein receptor-related protein 5/6 [K03068]
FRAT1 (102743927): frequently rearranged in advanced T-cell lymphomas 1 [K03069]
GSK3B (102742516): glycogen synthase kinase-3 beta isoform X1 [K03083; EC 2.7.11.26]
CSNK2A2 (102725600): casein kinase II subunit alpha' isoform X1 [K03097; EC 2.7.11.1]
CSNK2A1 (102743564): casein kinase II subunit alpha-like [K03097; EC 2.7.11.1]
102750498: casein kinase II subunit alpha [K03097; EC 2.7.11.1]
CSNK2B (102738591): casein kinase II subunit beta [K03115]
TNF (102743506): tumor necrosis factor [K03156]
TNFRSF1A (102739000): tumor necrosis factor receptor superfamily member 1A [K03158]
102736169: TNF receptor-associated factor 2-like [K03173; EC 2.3.2.27]
TRAF2 (102738552): TNF receptor-associated factor 2-like [K03173; EC 2.3.2.27]
WNT1 (102730706): proto-oncogene Wnt-1 [K03209]
EIF2S1 (102735186): eukaryotic translation initiation factor 2 subunit 1 [K03237]
CAPN2 (102747421): calpain-2 catalytic subunit [K03853; EC 3.4.22.53]
ND1 (4355832): NADH dehydrogenase subunit 1 [K03878; EC 7.1.1.2]
ND2 (4355833): NADH dehydrogenase subunit 2 [K03879; EC 7.1.1.2]
ND3 (4355834): NADH dehydrogenase subunit 3 [K03880; EC 7.1.1.2]
ND4 (4355835): NADH dehydrogenase subunit 4 [K03881; EC 7.1.1.2]
ND4L (4355836): NADH dehydrogenase subunit 4L [K03882; EC 7.1.1.2]
ND5 (4355837): NADH dehydrogenase subunit 5 [K03883; EC 7.1.1.2]
ND6 (4355838): NADH dehydrogenase subunit 6 [K03884; EC 7.1.1.2]
NDUFS1 (102745264): NADH-ubiquinone oxidoreductase 75 kDa subunit, mitochondrial [K03934; EC 7.1.1.2]
NDUFS2 (102733804): NADH dehydrogenase [ubiquinone] iron-sulfur protein 2, mitochondrial [K03935; EC 7.1.1.2]
102729898: NADH dehydrogenase [ubiquinone] iron-sulfur protein 3, mitochondrial-like [K03936; EC 7.1.1.2]
NDUFS4 (102742693): NADH dehydrogenase [ubiquinone] iron-sulfur protein 4, mitochondrial [K03937]
102729172: NADH dehydrogenase [ubiquinone] iron-sulfur protein 5 [K03938]
102730433: NADH dehydrogenase [ubiquinone] iron-sulfur protein 5 [K03938]
NDUFS5 (102747596): NADH dehydrogenase [ubiquinone] iron-sulfur protein 5 [K03938]
102747789: NADH dehydrogenase [ubiquinone] iron-sulfur protein 5-like [K03938]
102739155: NADH dehydrogenase [ubiquinone] iron-sulfur protein 6, mitochondrial-like [K03939]
NDUFS6 (102743648): NADH dehydrogenase [ubiquinone] iron-sulfur protein 6, mitochondrial [K03939]
NDUFS7 (102732922): NADH dehydrogenase [ubiquinone] iron-sulfur protein 7, mitochondrial [K03940; EC 7.1.1.2]
NDUFS8 (102729075): NADH dehydrogenase [ubiquinone] iron-sulfur protein 8, mitochondrial isoform X1 [K03941; EC 7.1.1.2]
NDUFV1 (102730280): NADH dehydrogenase [ubiquinone] flavoprotein 1, mitochondrial [K03942; EC 7.1.1.2]
NDUFV2 (102741816): NADH dehydrogenase [ubiquinone] flavoprotein 2, mitochondrial isoform X1 [K03943; EC 7.1.1.2]
NDUFV3 (102739777): serine/arginine repetitive matrix protein 2-like isoform X1 [K03944]
102750788: serine/arginine repetitive matrix protein 2-like [K03944]
102729606: NADH dehydrogenase [ubiquinone] 1 alpha subcomplex subunit 1 [K03945]
NDUFA2 (102732855): NADH dehydrogenase [ubiquinone] 1 alpha subcomplex subunit 2 [K03946]
NDUFA3 (102737691): NADH dehydrogenase [ubiquinone] 1 alpha subcomplex subunit 3 [K03947]
COXFA4L2 (102726008): NADH dehydrogenase [ubiquinone] 1 alpha subcomplex subunit 4-like 2 [K03948]
102730680: cytochrome c oxidase subunit NDUFA4 [K03948]
102738817: cytochrome c oxidase subunit NDUFA4 [K03948]
COXFA4 (102741154): cytochrome c oxidase subunit NDUFA4 [K03948]
NDUFA5 (102734122): NADH dehydrogenase [ubiquinone] 1 alpha subcomplex subunit 5 isoform X1 [K03949]
102736299: NADH dehydrogenase [ubiquinone] 1 alpha subcomplex subunit 5-like isoform X1 [K03949]
102750335: NADH dehydrogenase [ubiquinone] 1 alpha subcomplex subunit 5-like [K03949]
NDUFA6 (102739680): NADH dehydrogenase [ubiquinone] 1 alpha subcomplex subunit 6 [K03950]
102725676: NADH dehydrogenase [ubiquinone] 1 alpha subcomplex subunit 8 [K03952]
NDUFA8 (102748935): NADH dehydrogenase [ubiquinone] 1 alpha subcomplex subunit 8-like [K03952]
NDUFA9 (102739508): NADH dehydrogenase [ubiquinone] 1 alpha subcomplex subunit 9, mitochondrial [K03953]
NDUFA10 (102737532): NADH dehydrogenase [ubiquinone] 1 alpha subcomplex subunit 10, mitochondrial [K03954]
NDUFAB1 (102736337): acyl carrier protein, mitochondrial [K03955]
NDUFA11 (102745837): NADH dehydrogenase [ubiquinone] 1 alpha subcomplex subunit 11 [K03956]
102729262: LOW QUALITY PROTEIN: NADH dehydrogenase [ubiquinone] 1 beta subcomplex subunit 2, mitochondrial-like [K03958]
NDUFB2 (102748548): NADH dehydrogenase [ubiquinone] 1 beta subcomplex subunit 2, mitochondrial [K03958]
NDUFB3 (102744463): NADH dehydrogenase [ubiquinone] 1 beta subcomplex subunit 3 [K03959]
NDUFB4 (102750139): NADH dehydrogenase [ubiquinone] 1 beta subcomplex subunit 4 [K03960]
NDUFB5 (102735313): NADH dehydrogenase [ubiquinone] 1 beta subcomplex subunit 5, mitochondrial [K03961]
NDUFB6 (102728558): NADH dehydrogenase [ubiquinone] 1 beta subcomplex subunit 6 [K03962]
NDUFB7 (102741696): NADH dehydrogenase [ubiquinone] 1 beta subcomplex subunit 7 [K03963]
NDUFB8 (102743373): NADH dehydrogenase [ubiquinone] 1 beta subcomplex subunit 8, mitochondrial [K03964]
NDUFB9 (102746787): NADH dehydrogenase [ubiquinone] 1 beta subcomplex subunit 9 [K03965]
NDUFB10 (102737068): NADH dehydrogenase [ubiquinone] 1 beta subcomplex subunit 10 [K03966]
NDUFC1 (102735483): NADH dehydrogenase [ubiquinone] 1 subunit C1, mitochondrial [K03967]
NDUFC2 (102726721): NADH dehydrogenase [ubiquinone] 1 subunit C2 [K03968]
CHRM1 (102748632): muscarinic acetylcholine receptor M1 [K04129]
CHRM3 (102732556): muscarinic acetylcholine receptor M3 [K04131]
CHRM5 (102747257): muscarinic acetylcholine receptor M5 [K04133]
PPP3CC (102739246): serine/threonine-protein phosphatase 2B catalytic subunit gamma isoform [K04348; EC 3.1.3.16]
PPP3CB (102743467): serine/threonine-protein phosphatase 2B catalytic subunit beta isoform [K04348; EC 3.1.3.16]
PPP3CA (102747867): serine/threonine-protein phosphatase 2B catalytic subunit alpha isoform isoform X1 [K04348; EC 3.1.3.16]
BRAF (102748850): serine/threonine-protein kinase B-raf isoform X1 [K04365; EC 2.7.11.1]
RAF1 (102726914): RAF proto-oncogene serine/threonine-protein kinase isoform X1 [K04366; EC 2.7.11.1]
MAP2K1 (102750302): dual specificity mitogen-activated protein kinase kinase 1 [K04368; EC 2.7.12.2]
MAP2K2 (102745982): dual specificity mitogen-activated protein kinase kinase 2 [K04369; EC 2.7.12.2]
MAPK1 (102727849): mitogen-activated protein kinase 1 [K04371; EC 2.7.11.24]
MAPK3 (102730012): mitogen-activated protein kinase 3 [K04371; EC 2.7.11.24]
ATF4 (102744591): cyclic AMP-dependent transcription factor ATF-4 [K04374]
MAPT (102736771): microtubule-associated protein tau isoform X7 [K04380]
IL1A (102740423): interleukin-1 alpha isoform X1 [K04383]
AXIN2 (102731641): axin-2 isoform X1 [K04385]
FAS (102738718): tumor necrosis factor receptor superfamily member 6 [K04390]
CASP7 (102730488): caspase-7 [K04397; EC 3.4.22.60]
CASP8 (102733039): caspase-8 [K04398; EC 3.4.22.61]
CASP9 (102725545): caspase-9-like [K04399; EC 3.4.22.62]
MAP3K5 (102738241): mitogen-activated protein kinase kinase kinase 5 [K04426; EC 2.7.11.25]
MAP2K7 (102744013): dual specificity mitogen-activated protein kinase kinase 7 isoform X1 [K04431; EC 2.7.12.2]
MAPK10 (102733548): mitogen-activated protein kinase 10 isoform X1 [K04440; EC 2.7.11.24]
MAPK8 (102739504): mitogen-activated protein kinase 8 isoform X1 [K04440; EC 2.7.11.24]
DDIT3 (102740266): DNA damage-inducible transcript 3 protein [K04452]
AKT3 (102734291): RAC-gamma serine/threonine-protein kinase isoform X1 [K04456; EC 2.7.11.1]
AKT2 (102747309): RAC-beta serine/threonine-protein kinase isoform X1 [K04456; EC 2.7.11.1]
AKT1 (102749871): RAC-alpha serine/threonine-protein kinase isoform X2 [K04456; EC 2.7.11.1]
CHUK (102728853): inhibitor of nuclear factor kappa-B kinase subunit alpha isoform X1 [K04467; EC 2.7.11.10]
PSEN1 (102741649): presenilin-1 [K04505; EC 3.4.23.-]
IL1B (102739919): interleukin-1 beta [K04519]
APP (102748193): amyloid-beta precursor protein [K04520]
BACE1 (102747265): beta-secretase 1 [K04521; EC 3.4.23.46]
PSEN2 (102747561): presenilin-2-like [K04522; EC 3.4.23.-]
APOE (102740339): apolipoprotein E [K04524]
INS (102747637): insulin [K04526]
INSR (102730888): insulin receptor [K04527; EC 2.7.10.1]
SNCA (102749986): alpha-synuclein [K04528]
APBB1 (102739789): amyloid beta A4 precursor protein-binding family B member 1 [K04529]
NAE1 (102738269): NEDD8-activating enzyme E1 regulatory subunit [K04532]
LRP1 (102729754): prolow-density lipoprotein receptor-related protein 1 [K04550]
GRM5 (102743020): metabotropic glutamate receptor 5 isoform X1 [K04604]
GNAQ (102731450): guanine nucleotide-binding protein G(q) subunit alpha [K04634]
BID (115943885): BH3 interacting domain death agonist [K04726]
RELA (102739707): transcription factor p65 [K04735]
102743671: caspase-12-like isoform X1 [K04741; EC 3.4.22.-]
102726125: neuronal acetylcholine receptor subunit alpha-7 isoform X1 [K04809]
CACNA1D (102731073): voltage-dependent L-type calcium channel subunit alpha-1D [K04851]
CACNA1F (102742095): voltage-dependent L-type calcium channel subunit alpha-1F isoform X1 [K04853]
CACNA1S (102745809): LOW QUALITY PROTEIN: voltage-dependent L-type calcium channel subunit alpha-1S [K04857]
ITPR1 (102739407): inositol 1,4,5-trisphosphate receptor type 1 [K04958]
ITPR2 (102735685): inositol 1,4,5-trisphosphate receptor type 2 [K04959]
ITPR3 (102745629): inositol 1,4,5-trisphosphate receptor type 3 [K04960]
RYR3 (102732355): ryanodine receptor 3 [K04963]
GRIN1 (102729649): glutamate receptor ionotropic, NMDA 1 isoform X1 [K05208]
GRIN2A (102749455): glutamate receptor ionotropic, NMDA 2A [K05209]
GRIN2B (102736063): glutamate receptor ionotropic, NMDA 2B [K05210]
GRIN2C (102745823): glutamate receptor ionotropic, NMDA 2C [K05211]
GRIN2D (102748893): glutamate receptor ionotropic, NMDA 2D [K05212]
IL6 (102745902): interleukin-6 isoform X1 [K05405]
CSF1 (102741318): macrophage colony-stimulating factor 1 [K05453]
ATP2A1 (102740475): sarcoplasmic/endoplasmic reticulum calcium ATPase 1 [K05853; EC 7.2.2.10]
ATP2A2 (102743473): sarcoplasmic/endoplasmic reticulum calcium ATPase 2 [K05853; EC 7.2.2.10]
ATP2A3 (102746427): sarcoplasmic/endoplasmic reticulum calcium ATPase 3 [K05853; EC 7.2.2.10]
PLCB1 (102736489): 1-phosphatidylinositol 4,5-bisphosphate phosphodiesterase beta-1 [K05858; EC 3.1.4.11]
PLCB2 (102739019): 1-phosphatidylinositol 4,5-bisphosphate phosphodiesterase beta-2 isoform X1 [K05858; EC 3.1.4.11]
PLCB3 (102750198): 1-phosphatidylinositol 4,5-bisphosphate phosphodiesterase beta-3 [K05858; EC 3.1.4.11]
PLCB4 (102751213): 1-phosphatidylinositol 4,5-bisphosphate phosphodiesterase beta-4 [K05858; EC 3.1.4.11]
VDAC1 (102734457): voltage-dependent anion-selective channel protein 1 [K05862]
102751218: voltage-dependent anion-selective channel protein 1-like [K05862]
SLC25A5 (102734685): ADP/ATP translocase 2 [K05863]
SLC25A4 (102737381): ADP/ATP translocase 1 [K05863]
SLC25A31 (102745503): ADP/ATP translocase 4 [K05863]
SLC25A6 (102750278): ADP/ATP translocase 3 [K05863]
PPID (102739480): peptidyl-prolyl cis-trans isomerase D [K05864; EC 5.2.1.8]
102747263: LOW QUALITY PROTEIN: peptidyl-prolyl cis-trans isomerase D-like [K05864; EC 5.2.1.8]
ADAM17 (102738586): disintegrin and metalloproteinase domain-containing protein 17 isoform X1 [K06059; EC 3.4.24.86]
PSENEN (102731587): presenilin enhancer 2 [K06170]
NCSTN (102730116): nicastrin [K06171]
APH1A (102725857): gamma-secretase subunit APH-1 [K06172]
APH1B (102741189): gamma-secretase subunit APH-1 [K06172]
PPP3R2 (102732630): calcineurin subunit B type 2 [K06268]
PPP3R1 (102749914): calcineurin subunit B type 1 [K06268]
ADRM1 (102727548): proteasomal ubiquitin receptor ADRM1 [K06691]
PSMD9 (102743539): 26S proteasome non-ATPase regulatory subunit 9 isoform X1 [K06693]
ADAM10 (102736978): disintegrin and metalloproteinase domain-containing protein 10 [K06704; EC 3.4.24.81]
IRS2 (102741876): insulin receptor substrate 2 [K07187]
MTOR (102739884): serine/threonine-protein kinase mTOR [K07203; EC 2.7.11.1]
IKBKB (102750184): inhibitor of nuclear factor kappa-B kinase subunit beta isoform X2 [K07209; EC 2.7.11.10]
IKBKG (102742694): NF-kappa-B essential modulator [K07210]
102729798: LOW QUALITY PROTEIN: tubulin alpha-1A chain [K07374]
102731290: tubulin alpha-8 chain [K07374]
TUBA8 (102731699): tubulin alpha-8 chain isoform X1 [K07374]
102739419: tubulin alpha-3 chain [K07374]
102739727: tubulin alpha-3 chain [K07374]
102742040: tubulin alpha-1C chain [K07374]
102743405: LOW QUALITY PROTEIN: tubulin alpha chain-like [K07374]
TUBA4A (102746509): tubulin alpha-4A chain [K07374]
TUBAL3 (102749267): tubulin alpha chain-like 3 isoform X2 [K07374]
102725609: tubulin beta-2B chain-like [K07375]
TUBB2B (102726107): tubulin beta-2B chain [K07375]
TUBB (102731055): tubulin beta chain [K07375]
TUBB4A (102732430): tubulin beta-4A chain [K07375]
TUBB4B (102733681): tubulin beta-4B chain [K07375]
TUBB3 (102734540): tubulin beta-3 chain [K07375]
102742056: LOW QUALITY PROTEIN: tubulin beta chain-like [K07375]
TUBB6 (102743884): tubulin beta-6 chain isoform X1 [K07375]
TUBB1 (102745281): tubulin beta-1 chain [K07375]
BACE2 (102735101): beta-secretase 2 [K07747; EC 3.4.23.45]
KRAS (102727145): GTPase KRas [K07827]
NRAS (102746431): GTPase NRas [K07828]
NOX1 (102729564): NADPH oxidase 1 [K08008]
ULK2 (102745798): serine/threonine-protein kinase ULK2 isoform X1 [K08269; EC 2.7.11.1]
102735948: autophagy-related protein 13-like isoform X1 [K08331]
ATG13 (102746649): autophagy-related protein 13 [K08331]
PIK3R4 (102746909): phosphoinositide 3-kinase regulatory subunit 4 [K08333; EC 2.7.11.1]
BECN2 (102750777): LOW QUALITY PROTEIN: beclin-2 [K08334]
HSD17B10 (102733441): 3-hydroxyacyl-CoA dehydrogenase type-2 [K08683; EC 1.1.1.35, 1.1.1.178]
102725978: cytochrome c [K08738]
102726669: cytochrome c [K08738]
CYCS (102750923): cytochrome c [K08738]
ARAF (102736249): serine/threonine-protein kinase A-Raf [K08845; EC 2.7.11.1]
EIF2AK3 (102733786): eukaryotic translation initiation factor 2-alpha kinase 3 [K08860; EC 2.7.11.1]
CSNK1A1 (102729362): casein kinase I isoform X1 [K08957; EC 2.7.11.1]
CSNK1A1 (102739215): casein kinase I [K08957; EC 2.7.11.1]
CSNK1E (102745518): casein kinase I isoform X3 [K08960; EC 2.7.11.1]
XBP1 (102741207): LOW QUALITY PROTEIN: X-box-binding protein 1 [K09027]
ATF6 (102738896): cyclic AMP-dependent transcription factor ATF-6 alpha [K09054]
PPIF (102744216): peptidyl-prolyl cis-trans isomerase F, mitochondrial [K09565; EC 5.2.1.8]
KIF5A (102729153): kinesin heavy chain isoform X1 [K10396; EC 5.6.1.3]
KIF5C (102730586): kinesin heavy chain [K10396; EC 5.6.1.3]
KIF5B (102739192): kinesin-1 heavy chain [K10396; EC 5.6.1.3]
KLC3 (102729747): kinesin light chain 3 [K10407]
KLC2 (102736693): kinesin light chain 2 [K10407]
KLC4 (102737687): kinesin light chain 4 isoform X2 [K10407]
KLC1 (102747438): kinesin light chain 1 isoform X5 [K10407]
SEM1 (102746580): 26S proteasome complex subunit SEM1 [K10881]
NDUFB11 (102732163): NADH dehydrogenase [ubiquinone] 1 beta subcomplex subunit 11, mitochondrial [K11351]
NDUFA12 (102736701): NADH dehydrogenase [ubiquinone] 1 alpha subcomplex subunit 12 [K11352]
NDUFA13 (102735213): NADH dehydrogenase [ubiquinone] 1 alpha subcomplex subunit 13 [K11353]
CDK5R1 (102736297): cyclin-dependent kinase 5 activator 1 [K11716]
PTGS2 (102726761): prostaglandin G/H synthase 2 [K11987; EC 1.14.99.1]
NOS1 (102726309): nitric oxide synthase, brain [K13240; EC 1.14.13.39]
SLC39A3 (102744060): zinc transporter ZIP3 [K14709]
SLC39A1 (102744867): zinc transporter ZIP1 [K14709]
SLC39A2 (102747939): zinc transporter ZIP2 isoform X1 [K14709]
SLC39A4 (102740733): zinc transporter ZIP4 isoform X1 [K14710]
SLC39A5 (102736284): zinc transporter ZIP5 isoform X1 [K14711]
SLC39A6 (102750836): zinc transporter ZIP6 [K14712]
SLC39A7 (102725917): zinc transporter SLC39A7 [K14713]
SLC39A8 (102738324): zinc transporter ZIP8 [K14714]
SLC39A9 (102739692): zinc transporter ZIP9 isoform X2 [K14715]
SLC39A10 (102725899): zinc transporter ZIP10 [K14716]
102733653: zinc transporter ZIP11-like [K14717]
SLC39A11 (102746883): zinc transporter ZIP11 [K14717]
SLC39A12 (102737561): zinc transporter ZIP12 [K14718]
SLC39A13 (102744489): zinc transporter ZIP13 isoform X1 [K14719]
SLC39A14 (102737634): zinc transporter ZIP14 isoform X2 [K14720]
VDAC2 (102747348): voltage-dependent anion-selective channel protein 2 [K15040]
VDAC3 (102725835): voltage-dependent anion-selective channel protein 3 isoform X1 [K15041]
IRS1 (102729040): insulin receptor substrate 1 [K16172]
EIF2AK2 (102731171): interferon-induced, double-stranded RNA-activated protein kinase isoform X1 [K16195; EC 2.7.11.1]
102749360: insulin receptor substrate 3 [K17445]
IRS4 (102737797): insulin receptor substrate 4 [K17446]
RB1CC1 (102737578): RB1-inducible coiled-coil protein 1 isoform X1 [K17589]
ATG14 (102740097): beclin 1-associated autophagy-related key regulator [K17889]
ATG2B (102731473): autophagy-related protein 2 homolog B [K17906]
ATG2A (102738100): autophagy-related protein 2 homolog A isoform X1 [K17906]
102728399: WD repeat domain phosphoinositide-interacting protein 2-like [K17908]
WIPI2 (102746872): WD repeat domain phosphoinositide-interacting protein 2 [K17908]
102747811: LOW QUALITY PROTEIN: WD repeat domain phosphoinositide-interacting protein 2-like [K17908]
WIPI1 (102750367): WD repeat domain phosphoinositide-interacting protein 1 isoform X1 [K17908]
AMBRA1 (102746948): activating molecule in BECN1-regulated autophagy protein 1 isoform X1 [K17985]
AGER (102737983): receptor for advanced glycosylation end products [K19722]
ATG101 (102743057): autophagy-related protein 101 [K19730]
RTN4 (102750341): reticulon-4 [K20720]
RTN3 (102728364): reticulon-3 [K20723]
MCU (102742377): calcium uniporter protein, mitochondrial [K20858]
102741364: nuclear receptor-binding factor 2 [K21246]
ULK1 (102727750): serine/threonine-protein kinase ULK1 [K21357; EC 2.7.11.1]
SLC11A2 (102726791): natural resistance-associated macrophage protein 2 [K21398]
CYBB (102730373): cytochrome b-245 heavy chain [K21421; EC 1.-.-.-]
NOX4 (102742131): NADPH oxidase 4 [K21423; EC 1.6.3.-]
